UMP biosynthesis via salvage pathway in Nonlabens ponticola

Class: Pyrimidine metabolism. Proteins placed by automatic annotation (unreviewed entries).

Sub-pathway: UMP from uridine
Step 1 of 1: uridine/cytidine kinase (EC 2.7.1.48). Genes: EJ995_09525 (A0A3S9MYY4)
  uridine + ATP = UMP + ADP + H(+) [RHEA:16825]
  cytidine + ATP = CMP + ADP + H(+) [RHEA:24674]
